Organism: Bacteroides fluxus YIT 12057. Proteins placed by automatic annotation (unreviewed entries).

Sub-pathway: UDP from UMP (UMPK route)
Step 1 of 1: UMP kinase (EC 2.7.4.22). Genes: pyrH (HMPREF9446_01434, F3PRT1)
  UMP + ATP = UDP + ADP [RHEA:24400]

Sub-pathway: CTP from UDP
Step 2 of 2: CTP synthase (glutamine hydrolyzing) (EC 6.3.4.2). Genes: pyrG (HMPREF9446_01120, F3PQX2)
  UTP + L-glutamine + ATP + H2O = CTP + L-glutamate + ADP + phosphate + 2 H(+) [RHEA:26426]
  L-glutamine + H2O = L-glutamate + NH4(+) [RHEA:15889]
  UTP + NH4(+) + ATP = CTP + ADP + phosphate + 2 H(+) [RHEA:16597]

Pathway: CTP biosynthesis via de novo pathway (pyrimidine metabolism) in Bacteroides fluxus YIT 12057.
